MapMan bin: RNA processing > RNA surveillance > mRNA deadenylation-dependent decay > exoribonuclease (SOV)
Species: Sequoiadendron giganteum
Database: MapMan bin assignment (PLAZA 5.0)
Identifier: 16.4.2.7
Parent bin: RNA processing > RNA surveillance > mRNA deadenylation-dependent decay

Genes assigned to this bin (2):
- SEGI_19564
- SEGI_40239
